Organism: Sphingobium indicum UT26S, genome GCF_000091125.1 (Alphaproteobacteria); 6 of 9 orthologous groups of one pathway present.

- FolE, GTP cyclohydrolase I (COG0302; EC 3.5.4.16): SJA_RS09810 (WP_013040362.1, 202 aa)
  GTP + H2O = 7,8-dihydroneopterin 3'-triphosphate + formate + H(+)
- FolB, Dihydroneopterin aldolase (COG1539; EC 4.1.2.25): SJA_RS06995 (WP_013039854.1, 127 aa), SJA_RS17255 (WP_161601890.1, 148 aa)
  7,8-dihydroneopterin = 6-hydroxymethyl-7,8-dihydropterin + glycolaldehyde
- FolK, 7,8-dihydro-6-hydroxymethylpterin-pyrophosphokinase (COG0801; EC 2.7.6.3): SJA_RS10375 (WP_013040455.1, 166 aa)
  6-hydroxymethyl-7,8-dihydropterin + ATP = (7,8-dihydropterin-6-yl)methyl diphosphate + AMP + H(+)
- FolP, Dihydropteroate synthase (COG0294; EC 2.5.1.15): SJA_RS12960 (WP_013040895.1, 373 aa)
  (7,8-dihydropterin-6-yl)methyl diphosphate + 4-aminobenzoate = 7,8-dihydropteroate + diphosphate
- FolC, Folylpolyglutamate synthase/Dihydrofolate synthase (COG0285; EC 6.3.2.12;EC 6.3.2.17): SJA_RS10110 (WP_013040416.1, 440 aa)
  7,8-dihydropteroate + L-glutamate + ATP = 7,8-dihydrofolate + ADP + phosphate + H(+); (6S)-5,6,7,8-tetrahydrofolyl-(gamma-L-Glu)(n) + L-glutamate + ATP = (6S)-5,6,7,8-tetrahydrofolyl-(gamma-L-Glu)(n+1) + ADP + phosphate + H(+)
- FolA, Dihydrofolate reductase (COG0262; EC 1.5.1.3): SJA_RS10860 (WP_013040541.1, 174 aa)
  (6S)-5,6,7,8-tetrahydrofolate + NADP(+) = 7,8-dihydrofolate + NADPH + H(+)
Not found in this genome: FolE2 (COG1469), NIF3 (COG0327), PhoA (COG1785)

Pathway or system: Folate biosynthesis.
